A KEGG organism pathway
Organism: Elizabethkingia meningoseptica (Prokaryotes > Bacteria > Bacteroidota > Elizabethkingia)
Derived from the reference map by orthology, which does not show that the pathway is active here.

Reaction sequence 1:
(1) L-Aspartate => 4-Phospho-L-aspartate. ATP + L-Aspartate <=> ADP + 4-Phospho-L-aspartate (R00480, EC 2.7.2.4). Catalysed by aspartate kinase: BBD33_07655; bifunctional aspartokinase / homoserine dehydrogenase 1: BBD33_05460, BBD33_11665.
(2) 4-Phospho-L-aspartate => L-Aspartate 4-semialdehyde. L-Aspartate 4-semialdehyde + Orthophosphate + NADP+ <=> 4-Phospho-L-aspartate + NADPH + H+ (R02291, EC 1.2.1.11). Catalysed by aspartate-semialdehyde dehydrogenase: BBD33_04680.
(3) L-Aspartate 4-semialdehyde <=> L-Homoserine. L-Homoserine + NAD+ <=> L-Aspartate 4-semialdehyde + NADH + H+ (R01773, EC 1.1.1.3). Catalysed by bifunctional aspartokinase / homoserine dehydrogenase 1: BBD33_05460, BBD33_11665. Alternatively: L-Homoserine + NADP+ <=> L-Aspartate 4-semialdehyde + NADPH + H+ (R01775, EC 1.1.1.3). Catalysed by bifunctional aspartokinase / homoserine dehydrogenase 1: BBD33_05460, BBD33_11665.
(4) L-Homoserine => O-Phospho-L-homoserine. ATP + L-Homoserine <=> ADP + O-Phospho-L-homoserine (R01771, EC 2.7.1.39). Catalysed by homoserine kinase: BBD33_11660.
(5) O-Phospho-L-homoserine => L-Threonine. O-Phospho-L-homoserine + H2O <=> L-Threonine + Orthophosphate (R01466, EC 4.2.3.1). Catalysed by threonine synthase: BBD33_11655.

Reaction sequence 2:
(1) Glycine + Lipoylprotein <=> [Protein]-S8-aminomethyldihydrolipoyllysine + CO2 (R03425, EC 1.4.4.2). Catalysed by glycine cleavage system P protein (glycine dehydrogenase): BBD33_10015.
(2) [Protein]-S8-aminomethyldihydrolipoyllysine + Tetrahydrofolate <=> Dihydrolipoylprotein + 5,10-Methylenetetrahydrofolate + Ammonia (R04125, EC 2.1.2.10). Catalysed by glycine cleavage system T protein (aminomethyltransferase): BBD33_12430.
(3) Dihydrolipoylprotein => Lipoylprotein. Dihydrolipoylprotein + NAD+ <=> Lipoylprotein + NADH + H+ (R03815, EC 1.8.1.4). Catalysed by dihydrolipoyl dehydrogenase: BBD33_16805, BBD33_10320, BBD33_10820.
(4) From the substrate of step 2: Glycine + Tetrahydrofolate => Ammonia + 5,10-Methylenetetrahydrofolate. Glycine + Tetrahydrofolate + NAD+ <=> 5,10-Methylenetetrahydrofolate + Ammonia + CO2 + NADH + H+ (R01221, EC 1.4.1.27). Catalysed by glycine cleavage system P protein (glycine dehydrogenase): BBD33_10015; dihydrolipoyl dehydrogenase: BBD33_16805, BBD33_10320, BBD33_10820; glycine cleavage system T protein (aminomethyltransferase): BBD33_12430; glycine cleavage system H protein: BBD33_06245.

Reaction sequence 3 (genes listed for only part of it):
(1) 3-Phospho-D-glycerate <=> 3-Phosphonooxypyruvate. 3-Phospho-D-glycerate + NAD+ <=> 3-Phosphonooxypyruvate + NADH + H+ (R01513, EC 1.1.1.95). Catalysed by D-3-phosphoglycerate dehydrogenase / 2-oxoglutarate reductase: BBD33_04540, BBD33_10845, BBD33_12400.
(2) 3-Phosphonooxypyruvate <=> O-Phospho-L-serine. O-Phospho-L-serine + 2-Oxoglutarate <=> 3-Phosphonooxypyruvate + L-Glutamate (R04173, EC 2.6.1.52). Catalysed by phosphoserine aminotransferase: BBD33_10850.
(3) O-Phospho-L-serine => L-Serine. Reaction R00582. No gene is listed for this step.

Further reactions:
Glycine <=> L-Serine. 5,10-Methylenetetrahydrofolate + Glycine + H2O <=> Tetrahydrofolate + L-Serine (R00945, EC 2.1.2.1). Catalysed by glycine hydroxymethyltransferase: glyA (BBD33_06800).
L-Serine => Pyruvate. L-Serine <=> Pyruvate + Ammonia (R00220, EC 4.3.1.17, 4.3.1.19). Catalysed by L-serine dehydratase: BBD33_08680; threonine dehydratase: BBD33_06275.
L-Serine + L-Homocysteine => L-Cystathionine. L-Serine + L-Homocysteine <=> L-Cystathionine + H2O (R01290, EC 4.2.1.22). Catalysed by cystathionine beta-synthase: BBD33_15995, BBD33_09905.
L-2,4-Diaminobutanoate => 1,3-Diaminopropane. L-2,4-Diaminobutanoate <=> 1,3-Diaminopropane + CO2 (R07650, EC 4.1.1.86). Catalysed by L-2,4-diaminobutyrate decarboxylase: BBD33_15685.
L-Threonine <=> Glycine. L-Threonine <=> Glycine + Acetaldehyde (R00751, EC 4.1.2.48). Catalysed by threonine aldolase: BBD33_08995, BBD33_10890.
Glycine <=> L-2-Amino-3-oxobutanoic acid. Acetyl-CoA + Glycine <=> CoA + L-2-Amino-3-oxobutanoic acid (R00371, EC 2.3.1.29). Catalysed by glycine C-acetyltransferase: BBD33_09900, BBD33_10740.
Glycine <=> L-Allothreonine. L-Allothreonine <=> Glycine + Acetaldehyde (R06171, EC 4.1.2.48). Catalysed by threonine aldolase: BBD33_08995, BBD33_10890.
L-Threonine => 2-Oxobutanoate. L-Threonine <=> 2-Oxobutanoate + Ammonia (R00996, EC 4.3.1.19). Catalysed by threonine dehydratase: BBD33_06275.
L-Serine => L-Cysteine. L-Serine + Hydrogen sulfide <=> L-Cysteine + H2O (R00891, EC 4.2.1.22). Catalysed by cystathionine beta-synthase: BBD33_15995, BBD33_09905.
L-Serine => Phosphatidylserine. CDP-diacylglycerol + L-Serine <=> CMP + Phosphatidylserine (R01800, EC 2.7.8.8). Catalysed by CDP-diacylglycerol---serine O-phosphatidyltransferase: BBD33_01090.
L-Serine => L-Tryptophan. L-Serine + Indoleglycerol phosphate <=> L-Tryptophan + D-Glyceraldehyde 3-phosphate + H2O (R02722, EC 4.2.1.20). Catalysed by tryptophan synthase alpha chain: BBD33_12225; tryptophan synthase beta chain: BBD33_12220.
2-Phospho-D-glycerate <=> 3-Phospho-D-glycerate (R01518, EC 5.4.2.12). Catalysed by 2,3-bisphosphoglycerate-independent phosphoglycerate mutase: BBD33_10920.

Name of this pathway: Glycine, serine and threonine metabolism - Elizabethkingia meningoseptica
KEGG pathway emg00260
Class: Metabolism > Amino acid metabolism

Modules complete in this genome:
Threonine biosynthesis, aspartate => homoserine => threonine (M00018)
Glycine cleavage system (M00621)
